Redox Metabolism in Phycicoccus cremeus CGMCC 1 6963
Subsystem of EMBL GEMs Phycicoccus cremeus CGMCC 1 6963, a genome-scale metabolic model of Phycicoccus cremeus CGMCC 1 6963. It holds 7 reactions and 11 genes.
The model file names no subsystems; reactions are grouped by the subsystem or pathway that their identifiers have in BiGG, VMH, KEGG or MetaCyc, so a group may be only a fragment of its pathway.

- Mycothiol (reduced) + Bimane => 2 H+ + Bimane conjugated mycothiol (mtb) in the cytosol. BMNMSHS, no gene assigned.
- ATP + L-Cysteine + 1D-myo-inositol 2-deoxy-D-glucopyranoside => AMP + 2 H+ + Diphosphate + Cys-1D-myo-inositol 2-deoxy-D-glucopyranoside in the cytosol. Cys-1D-myo-inositol 2-deoxy-D-glucopyranoside synthase, encoded by WP_091760213.1.
- 2 H+ [cytosol] + Menaquinol 8 [cytosol] + 0.5 O2 [cytosol] => H2O [cytosol] + Menaquinone 8 [cytosol] + 2 H+ [extracellular space]. CYTBD2, encoded by WP_091762536.1 and WP_091762538.1 and WP_091762540.1 and WP_091762618.1.
- Hydrogen peroxide + Methanol => Formaldehyde + 2 H2O in the cytosol. Peroxidase (multiple substrates) (EC 1.11.1.7), encoded by WP_091757034.1.
- Formaldehyde + H2O + Nicotinamide adenine dinucleotide => Formate + 2 H+ + Nicotinamide adenine dinucleotide - reduced in the cytosol. Aldehyde dehydrogenase  formaldehyde  NAD (EC 1.2.1.46), encoded by WP_091758401.1 or WP_091758619.1 or WP_091761132.1 or WP_091761700.1.
- ATP + Coenzyme A + Formate => AMP + Formyl-CoA + Diphosphate in the cytosol. FORMCOAL, no gene assigned.
- Formyl-CoA + H2O => Coenzyme A + Formate + H+ in the cytosol. Formyl coa hydrolase (EC 3.1.2.10), encoded by WP_091757765.1.

Genes: WP_091758401.1, WP_091758619.1, WP_091761132.1, WP_091761700.1, WP_091760213.1, WP_091762536.1, WP_091762538.1, WP_091762540.1, WP_091762618.1, WP_091757765.1, WP_091757034.1